Purine biosynthesis in Candidatus Electrothrix communis

Genome GCA_030644725.1 (Thermodesulfobacteriota); 14 of 20 orthologous groups present.

- PurF, Glutamine phosphoribosylpyrophosphate amidotransferase (COG0034; EC 2.4.2.14): QTN59_04415 (WLE98079.1, 477 aa)
- PurD, Phosphoribosylamine-glycine ligase (COG0151; EC 6.3.4.13): QTN59_21185 (WLE97174.1, 592 aa)
- PurN, Folate-dependent phosphoribosylglycinamide formyltransferase (COG0299; EC 2.1.2.2): QTN59_14600 (WLE95901.1, 191 aa)
- PurL1, Phosphoribosylformylglycinamidine (FGAM) synthase, synthetase domain (COG0046; EC 6.3.5.3): QTN59_19210 (WLE96795.1, 1272 aa)
- PurL2, Phosphoribosylformylglycinamidine (FGAM) synthase, glutamine amidotransferase domain (COG0047; EC 6.3.5.3): QTN59_19210 (WLE96795.1, 1272 aa)
- PurM, Phosphoribosylaminoimidazole (AIR) synthetase (COG0150; EC 6.3.3.1): QTN59_06175 (WLE98419.1, 356 aa)
- PurE, Phosphoribosylcarboxyaminoimidazole (NCAIR) mutase (COG0041; EC 5.4.99.18): QTN59_20675 (WLE97077.1, 155 aa), QTN59_21185 (WLE97174.1, 592 aa)
- PurC, Phosphoribosylaminoimidazole-succinocarboxamide (SAICAR) synthase (COG0152; EC 6.3.2.6): QTN59_09240 (WLE99006.1, 296 aa)
- PurB, Adenylosuccinate lyase (COG0015; EC 4.3.2.2): QTN59_02080 (WLE97630.1, 480 aa), QTN59_13705 (WLE95728.1, 456 aa), QTN59_16330 (WLE96240.1, 484 aa)
- PurH, Phosphoribosylaminoimidazolecarboxamide formyltransferase (AICAR transformylase) (COG0138; EC 2.1.2.3): QTN59_14595 (WLE95900.1, 203 aa), QTN59_15975 (WLE96170.1, 429 aa)
- PurA, Adenylosuccinate synthase (COG0104; EC 6.3.4.4): QTN59_00600 (WLE97339.1, 444 aa), QTN59_07440 (WLE98663.1, 370 aa)
- GuaB, IMP dehydrogenase/GMP reductase (COG0516; EC 1.1.1.205): QTN59_04425 (WLE98081.1, 489 aa)
- GuaA1, GMP synthase, glutamine amidotransferase domain (COG0518; EC 6.3.5.2): QTN59_04430 (WLE98082.1, 514 aa)
- GuaA2, GMP synthase, PP-ATPase domain/subunit (COG0519; EC 6.3.5.2): QTN59_04430 (WLE98082.1, 514 aa)
Not found in this genome: PurT (COG0027), PurU (COG0788), PurS (COG1828), PurK (COG0026), PurP (COG1759), PurO (COG3363)
